Organism: Ureibacillus terrenus. Proteins placed by automatic annotation (unreviewed entries).

Sub-pathway: (S)-malate from isocitrate
Step 2 of 2: malate synthase (EC 2.3.3.9). Genes: glcB (FKZ59_06735, A0A540V2M3)
  glyoxylate + acetyl-CoA + H2O = (S)-malate + CoA + H(+) [RHEA:18181]

Pathway: glyoxylate cycle (carbohydrate metabolism) in Ureibacillus terrenus.
